# Solute transport > carrier-mediated transport > CDF superfamily > CaCA family > cation antiporter (CAX)

Organism: Vanilla planifolia
Source: MapMan bin assignment (PLAZA 5.0)

Genes assigned to this bin (7):
HPP92_002174 HPP92_002236 HPP92_002241 HPP92_002367 HPP92_010807 HPP92_010998 HPP92_027594

Identifier: 24.2.9.1.1
Parent bin: Solute transport > carrier-mediated transport > CDF superfamily > CaCA family
